A KEGG organism pathway
Organism: Photobacterium atrarenae (Prokaryotes > Bacteria > other Gammaproteobacteria > Photobacterium)
Derived from the reference map by orthology, which does not show that the pathway is active here.
Only part of this genome's gene assignments is listed here.

## Genes
  gspC (NNL38_15350): general secretion pathway protein C [K02452]
  gspD (NNL38_15345): general secretion pathway protein D [K02453]
  gspE (NNL38_15340): (GenBank) type II secretion system ATPase GspE [K02454; EC 7.4.2.8]
  gspF (NNL38_15335): general secretion pathway protein F [K02455]
  gspG (NNL38_15330): general secretion pathway protein G [K02456]
  gspH (NNL38_15325): general secretion pathway protein H [K02457]
  gspI (NNL38_15320): general secretion pathway protein I [K02458]
  gspJ (NNL38_15315): general secretion pathway protein J [K02459]
  gspK (NNL38_15310): general secretion pathway protein K [K02460]
  gspL (NNL38_15305): general secretion pathway protein L [K02461]
  secA (NNL38_01840): (GenBank) preprotein translocase subunit SecA [K03070; EC 7.4.2.8]
  secB (NNL38_00875): preprotein translocase subunit SecB [K03071]
  secE (NNL38_15115): preprotein translocase subunit SecE [K03073]
  secF (NNL38_12570): preprotein translocase subunit SecF [K03074]
  secF (NNL38_22250): preprotein translocase subunit SecF [K03074]
  secG (NNL38_13120): preprotein translocase subunit SecG [K03075]
  secY (NNL38_01400): preprotein translocase subunit SecY [K03076]
  ffh (NNL38_02680): (GenBank) signal recognition particle protein [K03106; EC 3.6.5.4]
  ftsY (NNL38_00460): fused signal recognition particle receptor [K03110]
  tatA (NNL38_15640): sec-independent protein translocase protein TatA [K03116]
  tatB (NNL38_15635): sec-independent protein translocase protein TatB [K03117]
  tatC (NNL38_15630): sec-independent protein translocase protein TatC [K03118]
  yajC (NNL38_12580): preprotein translocase subunit YajC [K03210]
  yidC (NNL38_16045): YidC/Oxa1 family membrane protein insertase [K03217]
  tssM (NNL38_08920): type VI secretion system protein ImpL [K11891]
  tssL (NNL38_08925): type VI secretion system protein ImpK [K11892]
  vgrG (NNL38_08855): type VI secretion system secreted protein VgrG [K11904]
  tssJ (NNL38_08935): type VI secretion system protein VasD [K11906]
  tssH (NNL38_08865): type VI secretion system protein VasG [K11907]
  tagH (NNL38_08940): type VI secretion system protein [K11913]
  NNL38_08910: protein phosphatase 2C domain-containing protein [K11915; EC 3.1.3.16]
  tolC (NNL38_13860): (GenBank) outer membrane channel protein TolC [K12340]
  NNL38_22155: TolC family protein [K12340]

The pathway described above: Bacterial secretion system - Photobacterium atrarenae
KEGG pathway pate03070
Class: Environmental Information Processing > Membrane transport

Gram-negative bacteria secrete a wide range of proteins whose functions include biogenesis of organelles, such as pilli and flagella, nutrient acquisition, virulence, and efflux of drugs and other toxins. Six distinct secretion systems have been shown to mediate protein export through the inner and outer membranes of Gram-negative bacteria. These pathways are highly conserved throughout the Gram-negative bacterial species. In Gram-positive bacteria, secreted proteins are commonly translocated across the single membrane by the Sec pathway or the two-arginine (Tat) pathway.
